Galactose metabolism in Gossypium raimondii

Class: Carbohydrate metabolism. Proteins placed by automatic annotation (unreviewed entries).

Member: UDP-glucose 4-epimerase (EC 5.1.3.2). Genes: B456_002G244900 (A0A0D2MFG8), B456_003G078800 (A0A0D2NY34), B456_004G209200 (A0A0D2R153), B456_004G132700 (A0A0D2R407), B456_008G244600 (A0A0D2RLL0), B456_006G207400 (A0A0D2S005), B456_012G024200 (A0A0D2V0P8)
  UDP-alpha-D-glucose = UDP-alpha-D-galactose [RHEA:22168]
Other members. Genes: B456_010G142300 (A0A0D2UCI5)
